EMBL GEMs Entomoplasma melaleucae ATCC 49191: Glycolysis / Gluconeogenesis
Organism: Entomoplasma melaleucae ATCC 49191
14 reactions and 16 genes.
The model file names no subsystems; reactions are grouped by the subsystem or pathway that their identifiers have in BiGG, VMH, KEGG or MetaCyc, so a group may be only a fragment of its pathway.

1. Enolase, EC 4.2.1.11
   D-Glycerate 2-phosphate ⇌ H2O + Phosphoenolpyruvate  (cytosol)
   Genes: WP_028124257.1

2. Pyruvate kinase, EC 2.7.1.40
   ADP + H+ + Phosphoenolpyruvate → ATP + Pyruvate  (cytosol)
   Genes: WP_028124603.1

3. L-lactate dehydrogenase, EC 1.1.1.27
   L-Lactate + NAD+ ⇌ H+ + NADH + Pyruvate  (cytosol)
   Genes: WP_028124569.1

4. Pyruvate dehydrogenase, EC 2.3.1.12
   CoA + NAD+ + Pyruvate → Acetyl-CoA + CO2 + NADH  (cytosol)
   Genes: (WP_028123954.1 and WP_028123955.1 and WP_028123956.1) or (WP_028123953.1 and WP_028123954.1 and WP_028123955.1 and WP_028123956.1)

5. Glucose 6 phosphate isomerase, EC 5.3.1.9
   Beta D glucose 6 phosphate ⇌ D-Fructose 6-phosphate  (cytosol)

6. Phosphofructokinase, EC 2.7.1.11
   ATP + D-Fructose 6-phosphate → ADP + D-Fructose 1,6-bisphosphate + H+  (cytosol)
   Genes: WP_028124602.1

7. Fructose-bisphosphate aldolase, EC 4.1.2.13
   D-Fructose 1,6-bisphosphate ⇌ Dihydroxyacetone phosphate + Glyceraldehyde 3-phosphate  (cytosol)
   Genes: WP_028123872.1

8. Triose-phosphate isomerase, EC 5.3.1.1
   Dihydroxyacetone phosphate ⇌ Glyceraldehyde 3-phosphate  (cytosol)
   Genes: WP_028124292.1 or WP_028124362.1

9. Glyceraldehyde-3-phosphate dehydrogenase, EC 1.2.1.59
   Glyceraldehyde 3-phosphate + NAD+ + Phosphate ⇌ 3-Phospho-D-glyceroyl phosphate + H+ + NADH  (cytosol)
   Genes: WP_028124363.1

10. Phosphoglycerate kinase, EC 2.7.2.3
   3-Phospho-D-glycerate + ATP ⇌ 3-Phospho-D-glyceroyl phosphate + ADP  (cytosol)
   Genes: WP_028124362.1

11. Glucose-6-phosphate isomerase, EC 5.3.1.9
   D-Glucose 6-phosphate ⇌ D-Fructose 6-phosphate  (cytosol)
   Genes: WP_028124400.1

12. Glucose-6-phosphate phosphatase, EC 3.1.3.9
   D-Glucose 6-phosphate + H2O → D-Glucose + Phosphate  (cytosol)
   Genes: WP_028124270.1 or WP_084485316.1

13. Glycine-cleavage complex, EC 1.8.1.4
   NAD+ + Dihydrolipolprotein → H+ + NADH + Lipoylprotein  (cytosol)
   Genes: WP_028123956.1

14. Phosphoglycerate mutase, EC 5.4.2.12
   D-Glycerate 2-phosphate ⇌ 3-Phospho-D-glycerate  (cytosol)
   Genes: WP_028124290.1